A KEGG organism pathway
Organism: Xanthomonas sacchari (Prokaryotes > Bacteria > other Gammaproteobacteria > Xanthomonas)
Projected from a reference pathway through KEGG orthologs, so not all of it need apply to this organism.

Genes:
SB85_01425: ssDNA exonuclease RecJ [K07462; EC 3.1.-.-]
SB85_19195: single-stranded DNA-binding protein [K03111]
SB85_12635: recombinase RecF [K03629]
SB85_06540: DNA repair protein RecO [K03584]
recR (SB85_07590): recombination protein RecR [K06187]
SB85_19850: recombinase RecA [K03553]
SB85_12225: DNA polymerase I [K02335; EC 2.7.7.7]
SB85_00295: ATP-dependent DNA helicase RuvA [K03550]
ruvB (SB85_00305): ATP-dependent DNA helicase RuvB [K03551; EC 5.6.2.4]
SB85_00290: crossover junction endodeoxyribonuclease RuvC [K01159; EC 3.1.21.10]
SB85_07235: ATPase [K03655; EC 5.6.2.4]
SB85_11490: transcriptional regulator [K03655; EC 5.6.2.4]
SB85_12570: ATP-dependent DNA helicase RecG [K03655; EC 5.6.2.4]
SB85_17670: ATP-dependent DNA helicase RecG [K03655; EC 5.6.2.4]
SB85_13255: exodeoxyribonuclease V subunit beta [K03582; EC 3.1.11.5]
SB85_13250: exodeoxyribonuclease V subunit gamma [K03583; EC 3.1.11.5]
SB85_13260: exodeoxyribonuclease V subunit alpha [K03581; EC 3.1.11.5]
SB85_12625: DNA polymerase III subunit beta [K02338; EC 2.7.7.7]
SB85_07600: DNA polymerase III subunit gamma/tau [K02343; EC 2.7.7.7]
SB85_06100: DNA polymerase III subunit delta [K02340; EC 2.7.7.7]
SB85_07490: DNA polymerase III subunit delta' [K02341; EC 2.7.7.7]
SB85_07670: DNA polymerase III subunit epsilon [K02342; EC 2.7.7.7]
SB85_09515: DNA polymerase III subunit chi [K02339; EC 2.7.7.7]
SB85_15930: primosome assembly protein PriA [K04066; EC 5.6.2.4]

This pathway is Homologous recombination - Xanthomonas sacchari.
KEGG pathway xsa03440
Class: Genetic Information Processing > Replication and repair
